Menaquinone biosynthesis in Evansella cellulosilytica DSM 2522

Class: Quinol/quinone metabolism. Proteins placed by automatic annotation (unreviewed entries).

Sub-pathway: menaquinol from 1,4-dihydroxy-2-naphthoate
Step 2 of 2: demethylmenaquinone methyltransferase (EC 2.1.1.163). Genes: menG (Bcell_1866, E6TZF4)
  a 2-demethylmenaquinol + S-adenosyl-L-methionine = a menaquinol + S-adenosyl-L-homocysteine + H(+) [RHEA:42640]

Not placed at a step:
Member: futalosine hydrolase (EC 3.2.2.26). Genes: mqnB (Bcell_0852, E6U0T2)
  futalosine + H2O = dehypoxanthine futalosine + hypoxanthine [RHEA:25904]
Member: aminodeoxyfutalosine synthase (EC 2.5.1.120). Genes: mqnE (Bcell_3405, E6U2D4)
  3-[(1-carboxyvinyl)-oxy]benzoate + S-adenosyl-L-methionine + H2O = 6-amino-6-deoxyfutalosine + hydrogencarbonate + L-methionine + H(+) [RHEA:33075]
Member: cyclic dehypoxanthinyl futalosine synthase (EC 1.21.98.1). Genes: mqnC (Bcell_3204, E6U0K1)
  dehypoxanthine futalosine + S-adenosyl-L-methionine = cyclic dehypoxanthinylfutalosinate + 5'-deoxyadenosine + L-methionine + H(+) [RHEA:33083]
Member: 5,8-dihydroxy-2-naphthoate synthase (EC 4.1.99.29). Genes: mqnD (Bcell_0851, E6U0T1)
  cyclic dehypoxanthinylfutalosinate = 1,4-dihydroxy-6-naphthoate + dihydroxyacetone [RHEA:33087]
Member: chorismate dehydratase (EC 4.2.1.151). Genes: mqnA (Bcell_1869, E6TZF7)
  chorismate = 3-[(1-carboxyvinyl)-oxy]benzoate + H2O [RHEA:40051]
